One subsystem of Gut microbiome atlas model msp_1008, a genome-scale metabolic model of unclassified ML615J-28 Tenericutes (metagenomic species pangenome msp_1008): 5 reactions.
The model file names no subsystems; reactions are grouped by the subsystem or pathway that their identifiers have in BiGG, VMH, KEGG or MetaCyc, so a group may be only a fragment of its pathway.

- NAD + CoA + Acetaldehyde -> NADH + Acetyl-CoA + H+ in the cytosol. acetaldehyde:NAD+ oxidoreductase (CoA-acetylating) (EC 1.2.1.10), no gene assigned.
- 2-Oxoglutarate + L-Phenylalanine <-> L-Glutamate + Phenylpyruvate in the cytosol. L-Phenylalanine:2-oxoglutarate aminotransferase (EC 2.6.1.1, 2.6.1.1, 2.6.1.9, 2.6.1.5, 2.6.1.57, 2.6.1.58, 2.6.1.9), no gene assigned.
- S-Adenosyl-L-methionine + Caffeoyl-CoA -> S-Adenosyl-homocysteine + H+ + Feruloyl-CoA in the cytosol. S-Adenosyl-L-methionine:caffeoyl-CoA 3-O-methyltransferase (EC 2.1.1.104), no gene assigned.
- H2O + 2-Hydroxy-6-oxonona-2,4-diene-1,9-dioate -> Succinate + H+ + Oxopent-4-enoate in the cytosol. 2-hydroxy-6-ketonona-2,4-dienedioic acid hydrolase (EC 3.7.1.-), no gene assigned.
- H2O + 2-Hydroxy-6-ketononatrienedioate -> H+ + Fumarate + Oxopent-4-enoate in the cytosol. 2-hydroxy-6-ketononotrienedioate hydrolase (EC 3.7.1.-), no gene assigned.

Subsystem: Phenylalanine metabolism